Coenzyme A biosynthesis in Levilactobacillus namurensis DSM 19117

Class: Cofactor biosynthesis. Proteins placed by automatic annotation (unreviewed entries).

Sub-pathway: CoA from (R)-pantothenate
Step 1 of 5: pantothenate kinase (EC 2.7.1.33). Genes: coaA (FD30_GL000215, A0A0R1KAN5)
  (R)-pantothenate + ATP = (R)-4'-phosphopantothenate + ADP + H(+) [RHEA:16373]
Step 3 of 5: phosphopantothenoylcysteine decarboxylase (EC 4.1.1.36); phosphopantothenate--cysteine ligase (CTP) (EC 6.3.2.5). Genes: coaBC (FD30_GL000535, A0A0R1K0Z3)
  N-[(R)-4-phosphopantothenoyl]-L-cysteine + H(+) = (R)-4'-phosphopantetheine + CO2 [RHEA:16793]
  (R)-4'-phosphopantothenate + L-cysteine + CTP = N-[(R)-4-phosphopantothenoyl]-L-cysteine + CMP + diphosphate + H(+) [RHEA:19397]
Step 4 of 5: pantetheine-phosphate adenylyltransferase (EC 2.7.7.3). Genes: coaD (FD30_GL001928, A0A0R1K1X3)
  (R)-4'-phosphopantetheine + ATP + H(+) = 3'-dephospho-CoA + diphosphate [RHEA:19801]
Step 5 of 5: dephospho-CoA kinase (EC 2.7.1.24). Genes: coaE (FD30_GL000599, A0A0R1K1F8)
  3'-dephospho-CoA + ATP = ADP + CoA + H(+) [RHEA:18245]
